AGORA2 Bacteroides faecis ERR1022362: genome-scale metabolic model of Bacteroides faecis ERR1022362 (version 2.01)
AGORA2 reconstructs the metabolism of human-associated microbes: drafts from KBase/ModelSEED refined with the DEMETER pipeline (Heinken et al. 2023, PMID 36658342).

The model has 1265 reactions, 1164 metabolites and 687 genes. Metabolites by compartment: cytosol 912, extracellular space 126, periplasm 126.

Subsystems (reactions, genes):
- Transport, periplasmatic: 254, 0
- Exchange/demand reaction: 133, 108
- Glycerophospholipid metabolism: 113, 16
- Fatty acid synthesis: 102, 11
- Nucleotide interconversion: 56, 31
- Cell wall biosynthesis: 39, 22
- Lipopolysaccharide biosynthesis: 30, 10
- Folate metabolism: 25, 21
- Glycolysis/gluconeogenesis: 24, 36
- Valine, leucine, and isoleucine metabolism: 23, 13
- Pentose phosphate pathway: 20, 24
- Arginine and proline metabolism: 19, 17
- Peptide metabolism: 18, 4
- Ubiquinone and other terpenoid-quinone biosynthesis: 18, 6
- Fructose and mannose metabolism: 18, 21
- Methionine and cysteine metabolism: 17, 18
- Citric acid cycle: 16, 16
- Aminosugar metabolism: 15, 43
- Glycine, serine, alanine, and threonine metabolism: 15, 17
- NAD metabolism: 15, 12
- Pyruvate metabolism: 14, 16
- Starch and sucrose metabolism: 14, 23
- Histidine metabolism: 14, 12
- Vitamin B6 metabolism: 13, 8
- Terpenoid backbone biosynthesis: 13, 8
- Pentose and glucuronate interconversions: 12, 13
- Purine synthesis: 12, 12
- Vitamin B2 metabolism: 12, 11
- Pyrimidine synthesis: 12, 19
- Reactions with no subsystem: 11, 2
- Phenylalanine metabolism: 11, 10
- CoA synthesis: 10, 8
- Alanine and aspartate metabolism: 10, 13
- Purine catabolism: 9, 9
- Tryptophan metabolism: 9, 8
- Pyrimidine catabolism: 9, 8
- Glutamate metabolism: 9, 16
- Vitamin B12 metabolism: 8, 2
- Thiamine metabolism: 7, 8
- Propanoate metabolism: 6, 11
- Plant polysaccharide degradation: 6, 6
- Lysine metabolism: 5, 5
- Galactose metabolism: 5, 35
- Inositol phosphate metabolism: 5, 5
- Urea cycle: 4, 3
- Nucleotide salvage pathway: 4, 3
- Biotin metabolism: 4, 7
- Transport, extracellular: 4, 0
- Cholesterol metabolism: 4, 3
- Unassigned: 4, 8
- Fatty acid oxidation: 3, 6
- Tyrosine metabolism: 3, 7
- ROS detoxification: 3, 7
- Aminobenzoate degradation: 2, 3
- Butanoate metabolism: 2, 4
- Glutathione metabolism: 2, 4
- Nucleotide sugar metabolism: 2, 5
- Glyoxylate and dicarboxylate metabolism: 2, 4
- Oxidative phosphorylation: 2, 0
- Others: 2, 2
- Sulfur metabolism: 2, 3
- Phosphonate and phosphinate metabolism: 1, 1
- Beta-alanine metabolism: 1, 1
- Benzoate degradation: 1, 1
- tRNA Charging: 1, 1
- Tetrahydrobiopterin metabolism: 1, 1
- Miscellaneous: 1, 1
- Drug metabolism: 1, 0
- Squalene and cholesterol synthesis: 1, 2
- Aminophosphonate metabolism: 1, 1
- Lipoate metabolism: 1, 1